Organism: Cytophaga hutchinsonii ATCC 33406. Proteins placed by automatic annotation (unreviewed entries).

Sub-pathway: 2-oxobutanoate from L-threonine
Step 1 of 1: threonine ammonia-lyase (EC 4.3.1.19). Genes: ilvA (CHU_0207, A0A6N4SMK0)
  L-threonine = 2-oxobutanoate + NH4(+) [RHEA:22108]

Sub-pathway: L-isoleucine from 2-oxobutanoate
Step 1 of 4: acetolactate synthase (EC 2.2.1.6). Genes: ilvB (CHU_3746, A0A6N4SX78)
  2 pyruvate + H(+) = (2S)-2-acetolactate + CO2 [RHEA:25249]
Step 4 of 4: branched-chain-amino-acid transaminase (EC 2.6.1.42). Genes: ilvE (CHU_2817, A0A6N4SUR3)
  L-leucine + 2-oxoglutarate = 4-methyl-2-oxopentanoate + L-glutamate [RHEA:18321]
  L-valine + 2-oxoglutarate = 3-methyl-2-oxobutanoate + L-glutamate [RHEA:24813]
  L-isoleucine + 2-oxoglutarate = (S)-3-methyl-2-oxopentanoate + L-glutamate [RHEA:24801]

Pathway: L-isoleucine biosynthesis (amino-acid biosynthesis) in Cytophaga hutchinsonii ATCC 33406.
